Lanosterol biosynthesis in Saccharomyces cerevisiae RM11-1a

Class: Terpene metabolism. Proteins placed by automatic annotation (unreviewed entries).

Sub-pathway: lanosterol from farnesyl diphosphate
Step 1 of 3: squalene synthase (EC 2.5.1.21). Genes: SCRG_04902 (B3LSV1)
  2 (2E,6E)-farnesyl diphosphate + NADPH + H(+) = squalene + 2 diphosphate + NADP(+) [RHEA:32295]
  2 (2E,6E)-farnesyl diphosphate + NADH + H(+) = squalene + 2 diphosphate + NAD(+) [RHEA:32299]
  presqualene diphosphate + NADH + H(+) = squalene + diphosphate + NAD(+) [RHEA:22228]
  2 (2E,6E)-farnesyl diphosphate = presqualene diphosphate + diphosphate [RHEA:22672]
  presqualene diphosphate + NADPH + H(+) = squalene + diphosphate + NADP(+) [RHEA:22232]
Step 2 of 3: squalene monooxygenase (EC 1.14.14.17). Genes: SCRG_00844 (B3LI54)
  squalene + reduced [NADPH--hemoprotein reductase] + O2 = (S)-2,3-epoxysqualene + oxidized [NADPH--hemoprotein reductase] + H2O + H(+) [RHEA:25282]
